# Vesicle trafficking > post-Golgi trafficking > clathrin coated vesicle (CCV) machinery > TPLATE cargo co-adaptor complex > component TML

Organism: Panicum hallii
Source: MapMan bin assignment (PLAZA 5.0)

Genes assigned to this bin (1):
- Pahal.6G087000

Identifier: 22.3.1.7.2
Parent bin: Vesicle trafficking > post-Golgi trafficking > clathrin coated vesicle (CCV) machinery > TPLATE cargo co-adaptor complex
